Urate degradation in Colletotrichum shisoi

Class: Purine metabolism. Proteins placed by automatic annotation (unreviewed entries).

Sub-pathway: (S)-allantoin from urate
Step 1 of 3: factor independent urate hydroxylase (EC 1.7.3.3). Genes: UaZ (CSHISOI_00294, A0A5Q4C717)
  urate + O2 + H2O = 5-hydroxyisourate + H2O2 [RHEA:21368]
